Amino acid and derivative metabolism

Organism: Caenorhabditis elegans
Source: Reactome R-CEL-71291; GO: primary metabolic process (GO:0044238)

Inferred computationally, by protein orthology, from the curated human pathway; names of forms and residue numbers follow that pathway's proteins.

Evidence (PubMed): 1094924, 371355, 2205732

Part of: Metabolism
Sub-pathways:
- Phenylalanine and tyrosine metabolism
- Choline catabolism
- Carnitine synthesis
- Glyoxylate metabolism and glycine degradation
- Melanin biosynthesis
- Alanine metabolism
- Urea cycle
- Threonine catabolism
- Metabolism of amine-derived hormones
- Aspartate and asparagine metabolism
- Lysine catabolism
- Serine metabolism
- Selenoamino acid metabolism
- Metabolism of polyamines
- Proline catabolism
- Sulfur amino acid metabolism
- Histidine catabolism
- Tryptophan catabolism
- Glutamate and glutamine metabolism
- Branched-chain amino acid catabolism

Members (sub-pathways included) (196): A0A486WWC6, A0A7R9SUM5, B0228.7, B0250.5, B0395.3, C01G10.9, C15B12.1, C23G10.2, C27A7.5, C31H2.4, C32F10.8, D2023.4, F26H9.5, F42F12.4, F43H9.4, F54D5.7, F58H1.3, K02F3.2, O17394, Q9BKR9, R11H6.2, T09B4.8, T10B10.4, T10F2.2, Y44A6D.5, Y50D4C.6, Y57E12AL.1, Y62E10A.13, aass-1, acdh-3, acdh-9, agxt-1, ahcy-1, alh-11, alh-13, alh-8, alh-9, amdh-1, anmt-1, anmt-2, anmt-3, ard-1, argn-1, asns-1, azin-1, bas-1, bcat-1, bckd-1A, bckd-1B, bli-3, cat-2, cav-1, cav-2, cbs-1, cdo-1, chdh-1, chtl-1, cth-2, daao-1, dbt-1, ddo-1, ddo-2, ddo-3, dld-1, dlst-1, doxa-1, duox-2, ech-5, ech-6, eppl-1, ethe-1, fah-1, fmo-1, fmo-2, fmo-3, fmo-4, fmo-5, gbh-1, gbh-2, gcp-2.1, gcp-2.2, gcsh-2, gcst-1, gdh-1, gldc-1, gln-1, gln-2, gln-3, gln-5, gln-6, glna-1, glna-2, glna-3, got-1.2, got-2.2, gst-42, haao-1, hach-1, haly-1, hgo-1, hpd-1, hpo-15, ivd-1, kat-1, kmo-1, kynu-1, mccc-1, mccc-2, mel-32, metr-1, mlt-7, mpst-1, mpst-2, mpst-3, mpst-4, mpst-6, mpst-7, mtrr-1, nkat-3, oatr-1, oaz-1, oct-1, odc-1, ogdh-1, ogdh-2, oxy-5, pah-1, pas-1, pas-2, pas-3, pas-4, pas-5, pas-6, pbs-1, pbs-2, pbs-3, pbs-4, pbs-5, pbs-7, pcbd-1, phdh-1, prdh-1, pxn-1, pxn-2, pycr-1, pycr-4, qdpr-1, rpn-1, rpn-11, rpn-12, rpn-13, rpn-2, rpn-3, rpn-5, rpn-6.1, rpn-7, rpn-8, rpn-9, rpt-1, rpt-2, rpt-3, rpt-4, rpt-5, rpt-6, sams-4, scly-1, seld-1, serr-1, skat-1, skpo-1, skpo-2, skpo-3, slc-25A10, slc-25A21, slc-36.1, slc-36.2, slc-36.3, slc-36.4, slc-36.5, smd-1, spds-1, sqrd-1, suox-1, sup-18, tatn-1, tdo-2, tph-1, trx-2, trxr-1, tyr-1, tyr-2, tyr-3, tyr-4, tyr-5, tyr-6, uroc-1